Organism: Pyronema omphalodes CBS 100304. Proteins placed by automatic annotation (unreviewed entries).

Member: phosphatidylethanolamine N-methyltransferase (EC 2.1.1.17). Genes: PCON_06941 (U4KYL6)
  a 1,2-diacyl-sn-glycero-3-phosphoethanolamine + S-adenosyl-L-methionine = a 1,2-diacyl-sn-glycero-3-phospho-N-methylethanolamine + S-adenosyl-L-homocysteine + H(+) [RHEA:11164]
Member: phosphatidyl-N-methylethanolamine N-methyltransferase (EC 2.1.1.71). Genes: PCON_02657 (U4LV02)
  a 1,2-diacyl-sn-glycero-3-phospho-N,N-dimethylethanolamine + S-adenosyl-L-methionine = a 1,2-diacyl-sn-glycero-3-phosphocholine + S-adenosyl-L-homocysteine + H(+) [RHEA:32739]
  a 1,2-diacyl-sn-glycero-3-phospho-N-methylethanolamine + S-adenosyl-L-methionine = a 1,2-diacyl-sn-glycero-3-phospho-N,N-dimethylethanolamine + S-adenosyl-L-homocysteine + H(+) [RHEA:32735]

Pathway: phosphatidylcholine biosynthesis (phospholipid metabolism) in Pyronema omphalodes CBS 100304.
